# beta-Alanine metabolism - Bombus terrestris (buff-tailed bumblebee)
KEGG pathway bter00410
Organism: Bombus terrestris (buff-tailed bumblebee) (Eukaryotes > Animals > Insects > Hymenoptera)
The steps and any description are KEGG's general ones. This genome's genes are matched to them by orthology.
Class: Metabolism > Metabolism of other amino acids

Malonate semialdehyde pathway, propanoyl-CoA => acetyl-CoA (module M00013, complete in this genome)
1. Propanoyl-CoA <=> Propenoyl-CoA. Electron-transferring flavoprotein + Propanoyl-CoA <=> Reduced electron-transferring flavoprotein + Propenoyl-CoA (R04432, EC 1.3.8.1). Catalysed by butyryl-CoA dehydrogenase: Arc42 (100644786). Alternatively: Propanoyl-CoA + Oxygen <=> Propenoyl-CoA + Hydrogen peroxide (R12356, EC 1.3.3.6). Catalysed by acyl-CoA oxidase: 100644825, 100649153, 100648955, 100649394, 100649142, 100649275, 100646491.
2. Propenoyl-CoA <=> 3-Hydroxypropionyl-CoA. 3-Hydroxypropionyl-CoA <=> Propenoyl-CoA + H2O (R03045, EC 4.2.1.17). Catalysed by enoyl-CoA hydratase: Echs1 (100643996); enoyl-CoA hydratase / long-chain 3-hydroxyacyl-CoA dehydrogenase: Mtpalpha (100642892).
3. 3-Hydroxypropionyl-CoA <=> 3-Hydroxypropanoate. 3-Hydroxypropanoate + CoA <=> 3-Hydroxypropionyl-CoA + H2O (R03158, EC 3.1.2.4). Catalysed by 3-hydroxyisobutyryl-CoA hydrolase: Hibch (100652056).
4. 3-Hydroxypropanoate <=> 3-Oxopropanoate. 3-Hydroxypropanoate + NAD+ <=> 3-Oxopropanoate + NADH + H+ (R01608, EC 1.1.1.59). Catalysed by 3-hydroxyisobutyrate/3-hydroxypropionate dehydrogenase: 100650674.
5. 3-Oxopropanoate => Acetyl-CoA. 3-Oxopropanoate + CoA + NAD+ <=> Acetyl-CoA + CO2 + NADH + H+ (R00705, EC 1.2.1.18, 1.2.1.27). Catalysed by malonate-semialdehyde dehydrogenase (acetylating) / methylmalonate-semialdehyde dehydrogenase: 100642261. Alternatively: 3-Oxopropanoate + CoA + NADP+ <=> Acetyl-CoA + CO2 + NADPH + H+ (R00706, EC 1.2.1.18). Catalysed by malonate-semialdehyde dehydrogenase (acetylating) / methylmalonate-semialdehyde dehydrogenase: 100642261.

Pyrimidine degradation, uracil => beta-alanine, thymine => 3-aminoisobutanoate (module M00046, complete in this genome)
1. Uracil <=> 5,6-Dihydrouracil. 5,6-Dihydrouracil + NADP+ <=> Uracil + NADPH + H+ (R00978, EC 1.3.1.2). Catalysed by dihydropyrimidine dehydrogenase (NADP+): su(r) (100643616).
2. 5,6-Dihydrouracil <=> 3-Ureidopropionate. 5,6-Dihydrouracil + H2O <=> 3-Ureidopropionate (R02269, EC 3.5.2.2). Catalysed by dihydropyrimidinase: CRMP (100648273).
3. 3-Ureidopropionate <=> beta-Alanine. 3-Ureidopropionate + H2O <=> beta-Alanine + CO2 + Ammonia (R00905, EC 3.5.1.6). Catalysed by beta-ureidopropionase: pyd3 (100647051).
4. New starting compound: Thymine => (R)-5,6-Dihydrothymine. (R)-5,6-Dihydrothymine + NADP+ <=> Thymine + NADPH + H+ (R01415, EC 1.3.1.2). Catalysed by dihydropyrimidine dehydrogenase (NADP+): su(r).
5. (R)-5,6-Dihydrothymine => (R)-3-Ureidoisobutyrate. (R)-5,6-Dihydrothymine + H2O <=> (R)-3-Ureidoisobutyrate (R03055, EC 3.5.2.2). Catalysed by dihydropyrimidinase: CRMP.
6. (R)-3-Ureidoisobutyrate => (R)-3-Amino-2-methylpropanoate. (R)-3-Ureidoisobutyrate + H2O <=> (R)-3-Amino-2-methylpropanoate + CO2 + Ammonia (R04666, EC 3.5.1.6). Catalysed by beta-ureidopropionase: pyd3.

Further reactions
beta-Alanine <=> 3-Oxopropanoate. beta-Alanine + 2-Oxoglutarate <=> 3-Oxopropanoate + L-Glutamate (R00908, EC 2.6.1.19). Catalysed by 4-aminobutyrate aminotransferase / (S)-3-amino-2-methylpropionate transaminase: 100646774, Gabat (100648639).
Carnosine => beta-Alanine + L-Histidine. Carnosine + H2O <=> beta-Alanine + L-Histidine (R01166, EC 3.4.13.18). Catalysed by cytosolic nonspecific dipeptidase: Cndp2 (100648827).
L-Aspartate => beta-Alanine. L-Aspartate <=> beta-Alanine + CO2 (R00489, EC 4.1.1.11, 4.1.1.15). Catalysed by glutamate decarboxylase: Gad1 (100649229); sulfinoalanine decarboxylase / aspartate 1-decarboxylase: black (100648382), 100646126, 100645444.
Malonyl-CoA => Acetyl-CoA. Malonyl-CoA <=> Acetyl-CoA + CO2 (R00233, EC 4.1.1.9). Catalysed by malonyl-CoA decarboxylase: 100646837.
Spermine => Spermidine + 3-Aminopropanal. Spermine + Oxygen + H2O <=> Spermidine + 3-Aminopropanal + Hydrogen peroxide (R09076, EC 1.5.3.16). Catalysed by spermine oxidase: 100645027, 100648569.
3-Aminopropanal => beta-Alanine. 3-Aminopropanal + NAD+ + H2O <=> beta-Alanine + NADH + H+ (R00904, EC 1.2.1.3, 1.2.1.5). Catalysed by aldehyde dehydrogenase (NAD+): Aldh-III (100646182), 100648346, Aldh (100646181); aldehyde dehydrogenase family 7 member A1: Aldh7A1 (100648169).
4-Aminobutyraldehyde => 4-Aminobutanoate. 4-Aminobutyraldehyde + NAD+ + H2O <=> 4-Aminobutanoate + NADH + H+ (R02549, EC 1.2.1.3). Catalysed by aldehyde dehydrogenase (NAD+): Aldh-III, 100648346, Aldh; aldehyde dehydrogenase family 7 member A1: Aldh7A1.

Modules complete in this genome
Pyrimidine degradation, uracil => beta-alanine, thymine => 3-aminoisobutanoate (M00046)
Malonate semialdehyde pathway, propanoyl-CoA => acetyl-CoA (M00013)
